GMP biosynthesis in Flavobacterium enshiense DK69

Class: Purine metabolism. Proteins placed by automatic annotation (unreviewed entries).

Sub-pathway: GMP from XMP (L-Gln route)
Step 1 of 1: GMP synthase (glutamine-hydrolyzing) (EC 6.3.5.2). Genes: guaA (Q767_10195, V6S7Q6)
  XMP + L-glutamine + ATP + H2O = GMP + L-glutamate + AMP + diphosphate + 2 H(+) [RHEA:11680]
